A KEGG organism pathway
Organism: Pseudomonas atacamensis (Prokaryotes > Bacteria > other Gammaproteobacteria > Pseudomonas)
Genes are placed on KEGG's reference pathway by orthology. The organism may not use every step.
Only part of this genome's gene assignments is listed here.

[Reaction sequence 1 (genes listed for only part of it)]
Step 1: L-Glutamate => N-Acetyl-L-glutamate. Acetyl-CoA + L-Glutamate <=> CoA + N-Acetyl-L-glutamate (R00259, EC 2.3.1.1). Catalysed by glutamate N-acetyltransferase / amino-acid N-acetyltransferase: argJ (JWU58_06845); amino-acid N-acetyltransferase: argA (JWU58_02010).
Step 2: N-Acetyl-L-glutamate => N-Acetyl-L-glutamate 5-phosphate. ATP + N-Acetyl-L-glutamate <=> ADP + N-Acetyl-L-glutamate 5-phosphate (R02649, EC 2.7.2.8). Catalysed by acetylglutamate kinase: argB (JWU58_01450).
Step 3: N-Acetyl-L-glutamate 5-phosphate => N-Acetyl-L-glutamate 5-semialdehyde. Reaction R03443.
Step 4: N-Acetyl-L-glutamate 5-semialdehyde => N-Acetylornithine. N-Acetylornithine + 2-Oxoglutarate <=> N-Acetyl-L-glutamate 5-semialdehyde + L-Glutamate (R02283, EC 2.6.1.11). Catalysed by acetylornithine/N-succinyldiaminopimelate aminotransferase: JWU58_05840.
Step 5: N-Acetylornithine => L-Ornithine. N-Acetylornithine + H2O <=> Acetate + L-Ornithine (R00669, EC 3.5.1.16). Catalysed by acetylornithine deacetylase: argE (JWU58_02005). Alternatively: N-Acetylornithine + L-Glutamate <=> L-Ornithine + N-Acetyl-L-glutamate (R02282, EC 2.3.1.35). Catalysed by glutamate N-acetyltransferase / amino-acid N-acetyltransferase: argJ.

[Reaction sequence 2 (genes listed for only part of it)]
Step 1: Ammonia => L-Glutamine. ATP + L-Glutamate + Ammonia <=> ADP + Orthophosphate + L-Glutamine (R00253, EC 6.3.1.2). Catalysed by glutamine synthetase: JWU58_02065, JWU58_02070, JWU58_07625, JWU58_11210, JWU58_11260, JWU58_13600, JWU58_16820, glnA (JWU58_25660).
Step 2: L-Glutamine => Carbamoyl phosphate. 2 ATP + L-Glutamine + HCO3- + H2O <=> 2 ADP + Orthophosphate + L-Glutamate + Carbamoyl phosphate (R00575, EC 6.3.5.5). Catalysed by carbamoyl-phosphate synthase large subunit: carB (JWU58_23685); carbamoyl-phosphate synthase small subunit: carA (JWU58_23690).
Step 3: Carbamoyl phosphate => L-Citrulline. Reaction R01398.
Step 4: L-Citrulline => N-(L-Arginino)succinate. Reaction R01954.
Step 5: N-(L-Arginino)succinate => L-Arginine. N-(L-Arginino)succinate <=> Fumarate + L-Arginine (R01086, EC 4.3.2.1). Catalysed by argininosuccinate lyase: argH (JWU58_01705).
Step 6: L-Arginine => CO2 + Ammonia. Reaction R13308.

[Further reactions]
  N-Acetyl-L-citrulline => L-Citrulline. N-Acetyl-L-citrulline + H2O <=> Acetate + L-Citrulline (R09107, EC 3.5.1.16). Catalysed by acetylornithine deacetylase: argE.
  Ammonia <=> Carbamoyl phosphate. ATP + Ammonia + HCO3- <=> ADP + Carbamoyl phosphate + H2O (R00150, EC 2.7.2.2). Catalysed by carbamate kinase: arcC (JWU58_07040).
  L-Glutamate <=> Ammonia. L-Glutamate + NADP+ + H2O <=> 2-Oxoglutarate + Ammonia + NADPH + H+ (R00248, EC 1.4.1.4). Catalysed by glutamate dehydrogenase (NADP+): gdhA (JWU58_04650).
  L-Arginine <=> L-Citrulline. L-Arginine + H2O <=> L-Citrulline + Ammonia (R00552, EC 3.5.3.6). Catalysed by arginine deiminase: arcA (JWU58_07050).
  L-Glutamine => Ammonia. L-Glutamine + H2O <=> L-Glutamate + Ammonia (R00256, EC 3.5.1.2, 3.5.1.38, 6.3.5.5). Catalysed by glutaminase: glsB (JWU58_11575); carbamoyl-phosphate synthase large subunit: carB; carbamoyl-phosphate synthase small subunit: carA; glutamin-(asparagin-)ase: JWU58_17720.
  Urea <=> Urea-1-carboxylate. ATP + Urea + HCO3- <=> ADP + Orthophosphate + Urea-1-carboxylate (R00774, EC 6.3.4.6). Catalysed by urea/guanidine carboxylase: uca (JWU58_20935).
  Urea-1-carboxylate => CO2. Urea-1-carboxylate + H2O <=> 2 CO2 + 2 Ammonia (R00005, EC 3.5.1.54). Catalysed by allophanate hydrolase: atzF (JWU58_20940).
  Urea => Ammonia + HCO3-. Urea + 2 H2O <=> HCO3- + 2 Ammonia (R13420, EC 3.5.1.5). Catalysed by urease subunit alpha: ureC (JWU58_24490); urease subunit beta: JWU58_24485; urease subunit gamma: ureA (JWU58_24470).

Name of this pathway: Arginine biosynthesis - Pseudomonas atacamensis
KEGG pathway pata00220
Class: Metabolism > Amino acid metabolism

[Modules complete in this genome]
  Ornithine biosynthesis, glutamate => ornithine (M00028)
